Organism: Gordonia humi. Proteins placed by automatic annotation (unreviewed entries).

Sub-pathway: L-glutamate 5-semialdehyde from L-glutamate
Step 1 of 2: glutamate 5-kinase (EC 2.7.2.11). Genes: proB (BKA16_002553, A0A840EWN8)
  L-glutamate + ATP = L-glutamyl 5-phosphate + ADP [RHEA:14877]
Step 2 of 2: glutamate-5-semialdehyde dehydrogenase (EC 1.2.1.41). Genes: proA (BKA16_003660, A0A840F3S3)
  L-glutamate 5-semialdehyde + phosphate + NADP(+) = L-glutamyl 5-phosphate + NADPH + H(+) [RHEA:19541]

Sub-pathway: L-proline from L-glutamate 5-semialdehyde
Step 1 of 1: pyrroline-5-carboxylate reductase (EC 1.5.1.2). Genes: proC (BKA16_001129, A0A840F4U8)
  L-proline + NADP(+) = (S)-1-pyrroline-5-carboxylate + NADPH + 2 H(+) [RHEA:14109]
  L-proline + NAD(+) = (S)-1-pyrroline-5-carboxylate + NADH + 2 H(+) [RHEA:14105]

Pathway: L-proline biosynthesis (amino-acid biosynthesis) in Gordonia humi.
